Organism: Paramuricea clavata. Proteins placed by automatic annotation (unreviewed entries).

Sub-pathway: acetoacetate and fumarate from L-phenylalanine
Step 6 of 6: fumarylacetoacetase (EC 3.7.1.2). Genes: PACLA_8A087034 (A0A6S7HGS7), PACLA_8A009434 (A0A7D9K2L7)
  4-fumarylacetoacetate + H2O = acetoacetate + fumarate + H(+) [RHEA:10244]

Not placed at a step:
Other members. Genes: PACLA_8A065178 (A0A6S7G8P9), PACLA_8A029947 (A0A7D9HUS9)

Pathway: L-phenylalanine degradation (amino-acid degradation) in Paramuricea clavata.
